Organism: Galdieria sulphuraria
Source: MapMan bin assignment (Mercator4 X4, Ensembl Plants 39)

Genes assigned to this bin (1):
- Gasu_48170 (RING-box protein 1)

MapMan bin: Protein degradation > peptide tagging > Related-to-Ubiquitin (RUB/NEDD8)-anchor modification (neddylation) > RUB ligase E3 activities > RUB ligase E3 protein (RBX1)
Identifier: 19.4.3.6.1
Parent bin: Protein degradation > peptide tagging > Related-to-Ubiquitin (RUB/NEDD8)-anchor modification (neddylation) > RUB ligase E3 activities
